Glycerol degradation via glycerol kinase pathway in Actinopolymorpha rutila

Class: Polyol metabolism. Proteins placed by automatic annotation (unreviewed entries).

Sub-pathway: sn-glycerol 3-phosphate from glycerol
Step 1 of 1: glycerol kinase (EC 2.7.1.30). Genes: glpK (F4554_002147, A0A852ZIU9)
  glycerol + ATP = sn-glycerol 3-phosphate + ADP + H(+) [RHEA:21644]
